Organism: Oryza sativa Indica Group

Inferred computationally, by protein orthology, from the curated rice pathway; names of forms and residue numbers follow that pathway's proteins.

Steps:

Step 1: sulfate+ATP->diphosphate+adenosine 5'-phosphosulfate
Inputs: ATP + SO4(2-)
Outputs: APS + diphosphate
Compartment: plastid stroma
Enzyme or catalyst: sulfate adenylyltransferase, sulfate adenylyltransferase (ATP) activity (EC 2.7.7.4)
Where:
  SO4(2-) = sulfate
  APS = 5'-adenylyl sulfate(2-)
  sulfate adenylyltransferase = any of BGIOSGA009834, BGIOSGA015713

Genes (2): BGIOSGA009834, BGIOSGA015713

Name of the pathway: Sulfate activation for sulfonation
Plant Reactome R-OSI-1119529; GO: 3'-phosphoadenosine 5'-phosphosulfate biosynthetic process (GO:0050428)

Parent pathway: Inorganic nutrients metabolism